D-ribose degradation in Actinoplanes campanulatus

Class: Carbohydrate metabolism. Proteins placed by automatic annotation (unreviewed entries).

Sub-pathway: D-ribose 5-phosphate from beta-D-ribopyranose
Step 2 of 2: ribokinase (EC 2.7.1.15). Genes: rbsK (FHR83_000875, A0A7W5ABI0)
  D-ribose + ATP = D-ribose 5-phosphate + ADP + H(+) [RHEA:13697]
